Lipoprotein biosynthesis (signal peptide cleavage) in Rubripirellula obstinata

Class: Protein modification. Proteins placed by automatic annotation (unreviewed entries).

Other members. Genes: lspA (LF1_30490, A0A5B1CL67)
